Folate Metabolism in Mesorhizobium alhagi CCNWXJ12 2
Subsystem of EMBL GEMs Mesorhizobium alhagi CCNWXJ12 2, a genome-scale metabolic model of Mesorhizobium alhagi CCNWXJ12 2. It holds 12 reactions and 13 genes.
The model file names no subsystems; reactions are grouped by the subsystem or pathway that their identifiers have in BiGG, VMH, KEGG or MetaCyc, so a group may be only a fragment of its pathway.

- Glycolaldehyde + H2O + NAD+ -> Glycolate + 2 H+ + NADH in the cytosol. Glycolaldehyde dehydrogenase (EC 1.2.1.21), encoded by WP_008835295.1 or WP_040589682.1.
- 5,10-Methylenetetrahydrofolate + NADP+ <-> 5,10-Methenyltetrahydrofolate + NADPH in the cytosol. Methylenetetrahydrofolate dehydrogenase (NADP) (EC 1.5.1.5), encoded by WP_008838586.1 or WP_008838643.1.
- H2O + 5,10-Methenyltetrahydrofolate <-> 10-Formyltetrahydrofolate + H+ in the cytosol. Methenyltetrahydrofolate cyclohydrolase (EC 3.5.4.9), encoded by WP_008835549.1 or WP_008838586.1 or WP_008838643.1.
- 10-Formyltetrahydrofolate + H2O -> Formate + H+ + 5,6,7,8-Tetrahydrofolate in the cytosol. Formyltetrahydrofolate deformylase (EC 3.5.1.10), encoded by WP_008835892.1.
- ATP + Formate + 5,6,7,8-Tetrahydrofolate -> 10-Formyltetrahydrofolate + ADP + Phosphate in the cytosol. Formate-tetrahydrofolate ligase (EC 6.3.4.3), encoded by WP_008835549.1 or WP_008838643.1.
- H2O + 5,10-Methenyltetrahydrofolate -> 5-Formyltetrahydrofolate + H+ in the cytosol. Tetrahydrofolate aminomethyltransferase (EC 2.1.2.10), encoded by WP_008836718.1.
- 5-Formyltetrahydrofolate + H+ -> H2O + 5,10-Methenyltetrahydrofolate in the cytosol. Aminomethyltransferase (EC 2.1.2.10), encoded by WP_008834814.1 or WP_008836492.1 or WP_008836943.1.
- 2 H+ + 5,10-Methylenetetrahydrofolate + NADH -> 5-Methyltetrahydrofolate + NAD+ in the cytosol. 5,10-methylenetetrahydrofolate reductase (NADH) (EC 1.5.1.20), encoded by WP_008837118.1.
- H+ + 5,10-Methylenetetrahydrofolate + NADH -> 5-Methyltetrahydrofolate + NAD+ in the cytosol. 5,10-methylenetetrahydrofolate reductase (NADH) (EC 1.5.1.20), encoded by WP_008837118.1.
- 2 H+ + 5,10-Methylenetetrahydrofolate + NADPH -> 5-Methyltetrahydrofolate + NADP+ in the cytosol. 5 10 methylenetetrahydrofolatereductase  NADPH (EC 1.5.1.20), encoded by WP_008836908.1.
- 7,8-Dihydrofolate + NADP+ <-> NADPH + Folate in the cytosol. Dihydrofolate reductase, no gene assigned.
- NADPH + Folate -> 7,8-Dihydrofolate + NADP+ in the cytosol. Folate reductase (EC 1.5.1.3), encoded by WP_040586518.1.